Organism: Sinorhizobium fredii NGR234. Proteins placed by automatic annotation (unreviewed entries).

Other members. Genes: metK (NGR_c00480, C3MF15)

Pathway: S-adenosyl-L-methionine biosynthesis (amino-acid biosynthesis) in Sinorhizobium fredii NGR234.
